Biotin biosynthesis in Methanohalobium evestigatum Z-7303

Genome GCF_000196655.1 (Euryarchaeota); 3 of 8 orthologous groups present.

- UbiE, Ubiquinone/menaquinone biosynthesis C-methylase UbiE/MenG (COG2226): METEV_RS01965 (WP_013193880.1, 267 aa), METEV_RS03710 (WP_013194223.1, 264 aa), METEV_RS03735 (WP_013194228.1, 190 aa), METEV_RS04505 (WP_013194374.1, 209 aa), METEV_RS04605 (WP_013194393.1, 278 aa), METEV_RS04610 (WP_013194394.1, 275 aa), METEV_RS05900 (WP_232216828.1, 174 aa), METEV_RS06845 (WP_269634957.1, 168 aa), METEV_RS07315 (WP_013194884.1, 230 aa), METEV_RS07620 (WP_013194946.1, 286 aa), METEV_RS08975 (WP_013195193.1, 220 aa), METEV_RS11150 (WP_083810132.1, 226 aa)
- BioB, Biotin synthase (COG0502; EC 2.8.1.6): METEV_RS04635 (WP_013194399.1, 346 aa)
  (4R,5S)-dethiobiotin + (sulfur carrier)-SH + 2 reduced [2Fe-2S]-[ferredoxin] + 2 S-adenosyl-L-methionine = (sulfur carrier)-H + biotin + 2 5'-deoxyadenosine + 2 L-methionine + 2 oxidized [2Fe-2S]-[ferredoxin]
- BirA2, Biotin-protein ligase (COG0340; EC 6.3.4.15): METEV_RS02635 (WP_013194008.1, 325 aa)
  biotin + L-lysyl-[protein] + ATP = N(6)-biotinyl-L-lysyl-[protein] + AMP + diphosphate + H(+)
Not found in this genome: CypX (COG2124), BioW (COG1424), BioF (COG0156), BioA (COG0161), BioD (COG0132)
